One subsystem of EMBL GEMs Nocardiopsis baichengensis YIM 90130, a genome-scale metabolic model of Nocardiopsis baichengensis YIM 90130: 21 reactions and 28 genes.
The model file names no subsystems; reactions are grouped by the subsystem or pathway that their identifiers have in BiGG, VMH, KEGG or MetaCyc, so a group may be only a fragment of its pathway.

reaction | equation | compartment | EC | gene rule | PMID
Adenylosuccinate synthase | L-Aspartate + GTP + IMP -> N6-(1,2-Dicarboxyethyl)-AMP + GDP + 2 H+ + Phosphate | cytosol | 6.3.4.4 | WP_017559296.1 | -
Adenylsuccinate lyase | N6-(1,2-Dicarboxyethyl)-AMP <-> AMP + Fumarate | cytosol | 4.3.2.2 | WP_017559294.1 | -
Adenylosuccinate lyase | (S)-2-[5-Amino-1-(5-phospho-D-ribosyl)imidazole-4-carboxamido]succinate <-> 5-Amino-1-(5-Phospho-D-ribosyl)imidazole-4-carboxamide + Fumarate | cytosol | 4.3.2.2 | WP_017559294.1 | -
Phosphoribosylaminoimidazolecarboxamide formyltransferase | 10-Formyltetrahydrofolate + 5-Amino-1-(5-Phospho-D-ribosyl)imidazole-4-carboxamide <-> 5-Formamido-1-(5-phospho-D-ribosyl)imidazole-4-carboxamide + 5,6,7,8-Tetrahydrofolate | cytosol | 2.1.2.3 | WP_017559182.1 | -
IMP cyclohydrolase | H2O + IMP <-> 5-Formamido-1-(5-phospho-D-ribosyl)imidazole-4-carboxamide | cytosol | 3.5.4.10 | WP_017559182.1 | -
Phosphoribosylglycinamide formyltransferase | 10-Formyltetrahydrofolate + N1-(5-Phospho-D-ribosyl)glycinamide <-> N2-Formyl-N1-(5-phospho-D-ribosyl)glycinamide + H+ + 5,6,7,8-Tetrahydrofolate | cytosol | 2.1.2.2 | WP_083934462.1 | -
Phosphoribosylformylglycinamidine synthase | ATP + N2-Formyl-N1-(5-phospho-D-ribosyl)glycinamide + L-Glutamine + H2O -> ADP + 2-(Formamido)-N1-(5-phospho-D-ribosyl)acetamidine + L-Glutamate + H+ + Phosphate | cytosol | 6.3.5.3 | WP_017556354.1 and WP_026124139.1 | -
Phosphoribosylaminoimidazole synthase | ATP + 2-(Formamido)-N1-(5-phospho-D-ribosyl)acetamidine -> ADP + 5-amino-1-(5-phospho-D-ribosyl)imidazole + 2 H+ + Phosphate | cytosol | 6.3.3.1 | WP_017556244.1 | -
Aspartate carbamoyltransferase | L-Aspartate + Carbamoyl phosphate -> N-Carbamoyl-L-aspartate + H+ + Phosphate | cytosol | 2.1.3.2 | WP_017541920.1 | -
Dihydroorotase | (S)-Dihydroorotate + H2O <-> N-Carbamoyl-L-aspartate + H+ | cytosol | 3.5.2.3 | WP_017556631.1 or WP_017557793.1 | -
CTP synthase (glutamine) | ATP + L-Glutamine + H2O + UTP -> ADP + CTP + L-Glutamate + 2 H+ + Phosphate | cytosol | 6.3.4.2 | WP_017558909.1 | -
Dihydoorotic acid dehydrogenase (quinone8) | (S)-Dihydroorotate + Ubiquinone-8 -> Orotate + Ubiquinol-8 | cytosol | - | WP_017556919.1 | -
Orotate phosphoribosyltransferase | Orotidine 5'-phosphate + Diphosphate <-> Orotate + 5-Phospho-alpha-D-ribose 1-diphosphate | cytosol | 2.4.2.10 | WP_017559300.1 | -
Glutamine phosphoribosyldiphosphate amidotransferase | L-Glutamine + H2O + 5-Phospho-alpha-D-ribose 1-diphosphate -> L-Glutamate + Diphosphate + 5-Phospho-beta-D-ribosylamine | cytosol | 2.4.2.14 | WP_017557877.1 or WP_026124134.1 | -
Phosphoribosylglycinamide synthase | ATP + Glycine + 5-Phospho-beta-D-ribosylamine <-> ADP + N1-(5-Phospho-D-ribosyl)glycinamide + H+ + Phosphate | cytosol | 6.3.4.13 | WP_017559295.1 | -
Dihydroorotic acid (menaquinone-8) | (S)-Dihydroorotate + Menaquinone 8 -> Menaquinol 8 + Orotate | cytosol | - | WP_017556919.1 or (WP_017557796.1 and WP_017557797.1) | -
IMP dehydrogenase | H2O + IMP + NAD+ -> H+ + NADH + Xanthosine 5'-phosphate | cytosol | 1.1.1.205 | WP_017537497.1 or WP_017555618.1 or WP_017555624.1 or WP_017558096.1 or (WP_017537967.1 and WP_017558096.1 and WP_017558399.1) | -
GMP synthase | ATP + Ammonium + Xanthosine 5'-phosphate -> AMP + GMP + 2 H+ + Diphosphate | cytosol | 6.3.5.2 | WP_017559791.1 | -
GMP synthase | ATP + L-Glutamine + H2O + Xanthosine 5'-phosphate -> AMP + L-Glutamate + GMP + 2 H+ + Diphosphate | cytosol | 6.3.5.2 | WP_017558104.1 or WP_017559791.1 | -
Orotidine-5'-phosphate decarboxylase | H+ + Orotidine 5'-phosphate -> CO2 + UMP | cytosol | 4.1.1.23 | WP_017557798.1 | -
Phosphoribosylaminoimidazolesuccinocarboxamide synthase | 5-amino-1-(5-phospho-D-ribosyl)imidazole-4-carboxylate + L-Aspartate + ATP -> (S)-2-[5-Amino-1-(5-phospho-D-ribosyl)imidazole-4-carboxamido]succinate + ADP + H+ + Phosphate | cytosol | 6.3.2.6 | WP_017559293.1 | -

Genes: WP_017559294.1, WP_017559296.1, WP_017559182.1, WP_017541920.1, WP_017558909.1, WP_017556919.1, WP_017557796.1, WP_017557797.1, WP_017556631.1, WP_017557793.1, WP_083934462.1, WP_017557877.1, WP_026124134.1, WP_017559791.1, WP_017558104.1, WP_017537497.1, WP_017555618.1, WP_017555624.1, WP_017558096.1, WP_017537967.1, WP_017558399.1, WP_017557798.1, WP_017559300.1, WP_017559295.1, WP_017556244.1, WP_017559293.1, WP_017556354.1, WP_026124139.1

Subsystem: Purine and Pyrimidine Biosynthesis